Organism: Olea europaea
Source: MapMan bin assignment (PLAZA 5.0)

Genes assigned to this bin (2):
- Oeu044193.4
- Oeu037940.1

MapMan bin: Chromatin organisation > post-translational histone modification > histone lysine methylation > class-I histone methyltransferase activities > PRC2 histone methylation complex > VRN/FIS/EMF core subcomplexes > component EMF2/VRN2/FIS2
Identifier: 12.3.3.2.1.1.3
Parent bin: Chromatin organisation > post-translational histone modification > histone lysine methylation > class-I histone methyltransferase activities > PRC2 histone methylation complex > VRN/FIS/EMF core subcomplexes
